Terpenoid backbone biosynthesis in Brachyspira aalborgi W1
Subsystem of AGORA2 Brachyspira aalborgi W1, a genome-scale metabolic model of Brachyspira aalborgi W1, version 2.01. It holds 13 reactions and 7 genes.

1. 1-deoxy-D-xylulose 5-phosphate synthase (DXPS), EC 4.1.3.37
   Glyceraldehyde 3-phosphate + H+ + Pyruvate -> CO2 + 1-deoxy-D-xylulose 5-phosphate  (cytosol)
   Genes: Brachyspira_aalborgi_W1__.RAST.CDS.230

2. 1-deoxy-D-xylulose reductoisomerase, reversible (DXPRIr), EC 1.1.1.267
   1-deoxy-D-xylulose 5-phosphate + H+ + NADPH <-> 2-C-methyl-D-erythritol 4-phosphate + NADP+  (cytosol)
   Genes: Brachyspira_aalborgi_W1__.RAST.CDS.506

3. 2-C-methyl-D-erythritol 4-phosphate cytidylyltransferase (MEPCT), EC 2.7.7.60
   2-C-methyl-D-erythritol 4-phosphate + CTP + H+ -> 4-(cytidine 5-diphospho)-2-C-methyl-D-erythritol + Diphosphate  (cytosol)
   Genes: Brachyspira_aalborgi_W1__.RAST.CDS.1114

4. 4-(cytidine 5-diphospho)-2-C-methyl-D-erythritol kinase (CDPMEK), EC 2.7.1.148
   4-(cytidine 5-diphospho)-2-C-methyl-D-erythritol + ATP -> 2-phospho-4-(cytidine 5-diphospho)-2-C-methyl-D-erythritol + ADP + H+  (cytosol)
   Genes: Brachyspira_aalborgi_W1__.RAST.CDS.1933

5. 2-C-methyl-D-erythritol 2,4-cyclodiphosphate synthase (MECDPS), EC 4.6.1.12
   2-phospho-4-(cytidine 5-diphospho)-2-C-methyl-D-erythritol -> 2-C-methyl-D-erythritol 2,4-cyclodiphosphate + CMP  (cytosol)
   Genes: Brachyspira_aalborgi_W1__.RAST.CDS.2119

6. 2C-methyl-D-erythritol 2,4 cyclodiphosphate dehydratase (MECDPDH2), EC 1.17.7.1
   2-C-methyl-D-erythritol 2,4-cyclodiphosphate + NADH -> 1-hydroxy-2-methyl-2-(E)-butenyl 4-diphosphate + H2O + NAD+  (cytosol)
   Genes: Brachyspira_aalborgi_W1__.RAST.CDS.1202

7. 1-hydroxy-2-methyl-2-(E)-butenyl 4-diphosphate reductase (dmpp) (DMPPS), EC 1.17.1.2
   1-hydroxy-2-methyl-2-(E)-butenyl 4-diphosphate + H+ + NADH -> Dimethylallyl diphosphate + H2O + NAD+  (cytosol)
   Genes: Brachyspira_aalborgi_W1__.RAST.CDS.59

8. 4-hydroxy-3-methylbut-2-enyl diphosphate reductase (NADP), reversible (DMPPS2r), EC 1.17.1.2
   1-hydroxy-2-methyl-2-(E)-butenyl 4-diphosphate + H+ + NADPH <-> Dimethylallyl diphosphate + H2O + NADP+  (cytosol)
   Genes: Brachyspira_aalborgi_W1__.RAST.CDS.59

9. 1-hydroxy-2-methyl-2-(E)-butenyl 4-diphosphate reductase (ipdp) (IPDPS), EC 1.17.1.2
   1-hydroxy-2-methyl-2-(E)-butenyl 4-diphosphate + H+ + NADH -> H2O + Isopentenyl diphosphate + NAD+  (cytosol)
   Genes: Brachyspira_aalborgi_W1__.RAST.CDS.59

10. all-trans-Heptaprenyltransferase (HETT), EC 2.5.1.90
   all-trans-Heptaprenyl diphosphate + Isopentenyl diphosphate -> all-trans-Octaprenyl diphosphate + Diphosphate  (cytosol)

11. trans-hexaprenyltranstransferase (HEXTT), EC 2.5.1.30
   all-trans-Hexaprenyl diphosphate + Isopentenyl diphosphate -> all-trans-Heptaprenyl diphosphate + Diphosphate  (cytosol)

12. Hexaprenyl-pyrophosphate-synthase (IPFPHS), EC 2.5.1.83
   Farnesyl diphosphate + 3 Isopentenyl diphosphate -> all-trans-Hexaprenyl diphosphate + 3 Diphosphate  (cytosol)

13. isopentenyl-diphosphateNAD(P)+ oxidoreductase (IPDPS2), EC 1.17.1.2
   1-hydroxy-2-methyl-2-(E)-butenyl 4-diphosphate + H+ + NADPH -> H2O + Isopentenyl diphosphate + NADP+  (cytosol)
   Genes: Brachyspira_aalborgi_W1__.RAST.CDS.59